# Coenzyme metabolism > NAD/NADP biosynthesis > Preiss-Handler salvage pathway

Organism: Physcomitrium patens
Source: MapMan bin assignment (MapMan store resource 542)

Coenzyme metabolism > NAD/NADP biosynthesis > Preiss-Handler salvage pathway > nicotinamidase (NIC) (2):
pp3c12_9010v3.1, pp3c18_10890v3.1

Coenzyme metabolism > NAD/NADP biosynthesis > Preiss-Handler salvage pathway > nicotinate phosphoribosyltransferase (NAPRT) (1):
pp3c24_5980v3.1

Identifier: 7.9.2
Parent bin: Coenzyme metabolism > NAD/NADP biosynthesis
Child terms with annotated genes: Coenzyme metabolism > NAD/NADP biosynthesis > Preiss-Handler salvage pathway > nicotinamidase (NIC) (2); Coenzyme metabolism > NAD/NADP biosynthesis > Preiss-Handler salvage pathway > nicotinate phosphoribosyltransferase (NAPRT) (1)
